Pathway: Nitrotoluene degradation - Rhizobium laguerreae
KEGG pathway rlw00633
Organism: Rhizobium laguerreae (Prokaryotes > Bacteria > Alphaproteobacteria > Rhizobium)
Projected from a reference pathway through KEGG orthologs, so not all of it need apply to this organism.
Class: Metabolism > Xenobiotics biodegradation and metabolism

Reactions:
* Trinitrotoluene => 4-Hydroxylamino-2,6-dinitrotoluene. Trinitrotoluene + 2 NADPH + 2 H+ <=> 4-Hydroxylamino-2,6-dinitrotoluene + 2 NADP+ + H2O (R08014, EC 1.-.-.-). Catalysed by N-ethylmaleimide reductase: RlegWSM1455_15015, RlegWSM1455_00575.
* Trinitrotoluene => 4-Hydroxylamino-2,6-dinitrotoluene. Trinitrotoluene + 2 NADH + 2 H+ <=> 4-Hydroxylamino-2,6-dinitrotoluene + 2 NAD+ + H2O (R08017, EC 1.-.-.-). Catalysed by N-ethylmaleimide reductase: RlegWSM1455_15015, RlegWSM1455_00575.
* Trinitrotoluene => 2-Hydroxylamino-4,6-dinitrotoluene. Trinitrotoluene + 2 NADH + 2 H+ <=> 2-Hydroxylamino-4,6-dinitrotoluene + 2 NAD+ + H2O (R08042, EC 1.-.-.-). Catalysed by N-ethylmaleimide reductase: RlegWSM1455_15015, RlegWSM1455_00575.
